L-lysine biosynthesis via AAA pathway in Rufibacter ruber

Class: Amino-acid biosynthesis. Proteins placed by automatic annotation (unreviewed entries).

Sub-pathway: L-lysine from L-alpha-aminoadipate (fungal route)
Step 3 of 3: saccharopine dehydrogenase (NAD(+), L-lysine-forming) (EC 1.5.1.7). Genes: FHS90_002298 (A0A839GG92)
  L-saccharopine + NAD(+) + H2O = L-lysine + 2-oxoglutarate + NADH + H(+) [RHEA:12440]
